UDP-N-acetyl-alpha-D-glucosamine biosynthesis in Sphingomonas edaphi

Class: Nucleotide-sugar biosynthesis. Proteins placed by automatic annotation (unreviewed entries).

Sub-pathway: UDP-N-acetyl-alpha-D-glucosamine from N-acetyl-alpha-D-glucosamine 1-phosphate
Step 1 of 1: UDP-N-acetylglucosamine diphosphorylase (EC 2.7.7.23); glucosamine-1-phosphate N-acetyltransferase (EC 2.3.1.157). Genes: glmU (D3M59_09210, A0A418PZE1)
  N-acetyl-alpha-D-glucosamine 1-phosphate + UTP + H(+) = UDP-N-acetyl-alpha-D-glucosamine + diphosphate [RHEA:13509]
  alpha-D-glucosamine 1-phosphate + acetyl-CoA = N-acetyl-alpha-D-glucosamine 1-phosphate + CoA + H(+) [RHEA:13725]
